DNA replication in Sulfuracidifex metallicus DSM 6482 = JCM 9184

Class: Genetic information processing. Proteins placed by automatic annotation (unreviewed entries).

Member: ribonucleoside-diphosphate reductase (EC 1.17.4.1). Genes: GC250_00490 (A0A6A9QL77)
  a 2'-deoxyribonucleoside 5'-diphosphate + [thioredoxin]-disulfide + H2O = a ribonucleoside 5'-diphosphate + [thioredoxin]-dithiol [RHEA:23252]
